Pathway: Biosynthesis of various plant secondary metabolites - Roseivivax marinus
KEGG pathway rmh00999
Organism: Roseivivax marinus (Prokaryotes > Bacteria > Alphaproteobacteria > Roseivivax)
The steps and any description are KEGG's general ones. This genome's genes are matched to them by orthology.
Class: Metabolism > Biosynthesis of other secondary metabolites

## Reactions
* L-Methionine => S-Adenosyl-L-methionine. Orthophosphate + Diphosphate + S-Adenosyl-L-methionine <=> ATP + L-Methionine + H2O (R00177, EC 2.5.1.6). Catalysed by S-adenosylmethionine synthetase: metK (LVO79_02280).
* 3-Dehydroshikimate => 3,5-Dehydroshikimate. 3-Dehydroshikimate + NADP+ <=> 3,5-Dehydroshikimate + NADPH + H+ (R12885, EC 1.1.1.25). Catalysed by shikimate dehydrogenase: LVO79_16990.
